Lipoprotein biosynthesis (diacylglyceryl transfer) in Sphingobacterium olei

Class: Protein modification. Proteins placed by automatic annotation (unreviewed entries).

Member: phosphatidylglycerol--prolipoprotein diacylglyceryl transferase (EC 2.5.1.145). Genes: lgt (FAZ15_15780, A0A4U0NM73)
  L-cysteinyl-[prolipoprotein] + a 1,2-diacyl-sn-glycero-3-phospho-(1'-sn-glycerol) = an S-1,2-diacyl-sn-glyceryl-L-cysteinyl-[prolipoprotein] + sn-glycerol 1-phosphate + H(+) [RHEA:56712]
